Vancomycin resistance - Labilibaculum antarcticum
KEGG pathway mbas01502
Organism: Labilibaculum antarcticum (Prokaryotes > Bacteria > Bacteroidota > Labilibaculum)
The steps and any description are KEGG's general ones. This genome's genes are matched to them by orthology.
Class: Human Diseases > Drug resistance: antimicrobial

[Genes]
  ALGA_2285: phospho-N-acetylmuramoyl-pentapeptide-transferase [K01000; EC 2.7.8.13]
  ALGA_1653: alanine racemase [K01775; EC 5.1.1.1]
  ALGA_2375: bifunctional UDP-N-acetylmuramoyl-tripeptide:D-alanyl-D-alanine ligase/alanine racemase [K01798; EC 5.1.1.1, 6.3.2.10]
  ALGA_2341: D-alanine--D-alanine ligase A [K01921; EC 6.3.2.4]
  ALGA_0996: hypothetical protein [K01929; EC 6.3.2.10]
  ALGA_2288: undecaprenyldiphospho-muramoylpentapeptide beta-N-acetylglucosaminyltransferase [K02563; EC 2.4.1.227]
